Aminoacyl-tRNA biosynthesis - Gaoshiqia hydrogeniformans
KEGG pathway ghy00970
Organism: Gaoshiqia hydrogeniformans (Prokaryotes > Bacteria > Bacteroidota > Gaoshiqia)
The steps and any description are KEGG's general ones. This genome's genes are matched to them by orthology.
Only part of this genome's gene assignments is listed here.
Class: Genetic Information Processing > Translation

Reactions
* L-Tyrosine => L-Tyrosyl-tRNA(Tyr). ATP + L-Tyrosine + tRNA(Tyr) <=> AMP + Diphosphate + L-Tyrosyl-tRNA(Tyr) (R02918, EC 6.1.1.1). Catalysed by tyrosyl-tRNA synthetase: tyrS (ACOIT5_08940).
* L-Alanine => L-Alanyl-tRNA. ATP + L-Alanine + tRNA(Ala) <=> AMP + Diphosphate + L-Alanyl-tRNA (R03038, EC 6.1.1.7). Catalysed by alanyl-tRNA synthetase: alaS (ACOIT5_13880).
* L-Arginine => L-Arginyl-tRNA(Arg). ATP + L-Arginine + tRNA(Arg) <=> AMP + Diphosphate + L-Arginyl-tRNA(Arg) (R03646, EC 6.1.1.19). Catalysed by arginyl-tRNA synthetase: argS (ACOIT5_14320).
* L-Asparagine => L-Asparaginyl-tRNA(Asn). ATP + L-Asparagine + tRNA(Asn) <=> AMP + Diphosphate + L-Asparaginyl-tRNA(Asn) (R03648, EC 6.1.1.22). Catalysed by asparaginyl-tRNA synthetase: asnS (ACOIT5_07070).
* L-Cysteine => L-Cysteinyl-tRNA(Cys). ATP + L-Cysteine + tRNA(Cys) <=> AMP + Diphosphate + L-Cysteinyl-tRNA(Cys) (R03650, EC 6.1.1.16). Catalysed by cysteinyl-tRNA synthetase: cysS (ACOIT5_07390).
* L-Histidine => L-Histidyl-tRNA(His). ATP + L-Histidine + tRNA(His) <=> AMP + Diphosphate + L-Histidyl-tRNA(His) (R03655, EC 6.1.1.21). Catalysed by histidyl-tRNA synthetase: hisS (ACOIT5_00195).
* L-Isoleucine => L-Isoleucyl-tRNA(Ile). ATP + L-Isoleucine + tRNA(Ile) <=> AMP + Diphosphate + L-Isoleucyl-tRNA(Ile) (R03656, EC 6.1.1.5). Catalysed by isoleucyl-tRNA synthetase: ileS (ACOIT5_05715).
* L-Leucine => L-Leucyl-tRNA. ATP + L-Leucine + tRNA(Leu) <=> AMP + Diphosphate + L-Leucyl-tRNA (R03657, EC 6.1.1.4). Catalysed by leucyl-tRNA synthetase: leuS (ACOIT5_03050).
* L-Lysine => L-Lysyl-tRNA. ATP + L-Lysine + tRNA(Lys) <=> AMP + Diphosphate + L-Lysyl-tRNA (R03658, EC 6.1.1.6). Catalysed by lysyl-tRNA synthetase, class II: lysS (ACOIT5_04420).
* L-Methionine => L-Methionyl-tRNA. ATP + L-Methionine + tRNA(Met) <=> AMP + Diphosphate + L-Methionyl-tRNA (R03659, EC 6.1.1.10). Catalysed by methionyl-tRNA synthetase: metG (ACOIT5_06100).
* L-Methionyl-tRNA + 10-Formyltetrahydrofolate <=> Tetrahydrofolate + N-Formylmethionyl-tRNA (R03940, EC 2.1.2.9). Catalysed by methionyl-tRNA formyltransferase: fmt (ACOIT5_12825).
* L-Phenylalanine => L-Phenylalanyl-tRNA(Phe). ATP + L-Phenylalanine + tRNA(Phe) <=> AMP + Diphosphate + L-Phenylalanyl-tRNA(Phe) (R03660, EC 6.1.1.20). Catalysed by phenylalanyl-tRNA synthetase alpha chain: pheS (ACOIT5_05890); phenylalanyl-tRNA synthetase beta chain: pheT (ACOIT5_18140).
* L-Proline => L-Prolyl-tRNA(Pro). ATP + L-Proline + tRNA(Pro) <=> AMP + Diphosphate + L-Prolyl-tRNA(Pro) (R03661, EC 6.1.1.15). Catalysed by prolyl-tRNA synthetase: proS (ACOIT5_21115).
* L-Serine => L-Seryl-tRNA(Ser). ATP + L-Serine + tRNA(Ser) <=> AMP + Diphosphate + L-Seryl-tRNA(Ser) (R03662, EC 6.1.1.11). Catalysed by seryl-tRNA synthetase: serS (ACOIT5_07860).
* L-Threonine => L-Threonyl-tRNA(Thr). ATP + L-Threonine + tRNA(Thr) <=> AMP + Diphosphate + L-Threonyl-tRNA(Thr) (R03663, EC 6.1.1.3). Catalysed by threonyl-tRNA synthetase: thrS (ACOIT5_19415).
* L-Tryptophan => L-Tryptophanyl-tRNA(Trp). ATP + L-Tryptophan + tRNA(Trp) <=> AMP + Diphosphate + L-Tryptophanyl-tRNA(Trp) (R03664, EC 6.1.1.2). Catalysed by tryptophanyl-tRNA synthetase: trpS (ACOIT5_07160).
* L-Aspartate => L-Aspartyl-tRNA(Asp). tRNA(Asp) + L-Aspartate + ATP <=> L-Aspartyl-tRNA(Asp) + Diphosphate + AMP (R05577, EC 6.1.1.12). Catalysed by aspartyl-tRNA synthetase: aspS (ACOIT5_10710).
* L-Glutamate => L-Glutamyl-tRNA(Glu). tRNA(Glu) + L-Glutamate + ATP <=> L-Glutamyl-tRNA(Glu) + Diphosphate + AMP (R05578, EC 6.1.1.17). Catalysed by glutamyl-tRNA synthetase: gltX (ACOIT5_08855).
* L-Serine => L-Seryl-tRNA(Sec). ATP + L-Serine + tRNA(Sec) <=> AMP + Diphosphate + L-Seryl-tRNA(Sec) (R08218, EC 6.1.1.11). Catalysed by seryl-tRNA synthetase: serS.

Other genes on the map
* ACOIT5_13230: tRNA-Pro [K14232]
* ACOIT5_21950: tRNA-Tyr [K14236]
